A KEGG organism pathway
Organism: Sylvia atricapilla (blackcap) (Eukaryotes > Animals > Birds > Passeriformes)
The steps and any description are KEGG's general ones. This genome's genes are matched to them by orthology.
Only part of this genome's gene assignments is listed here.

## Interactions and regulation (reference wiring, genes placed by orthology)
- Key: -> activation, -| inhibition, => induced expression, =| repressed expression, --- binding, -+- dissociation, ..> indirect effect, -/- lost interaction, ... state change.
- CD80/CD86 -> CD28 (binding/association)
- TNFSF13B -> TNFRSF13B; TNFRSF17; TNFRSF13C (binding/association)
- MADCAM1 --- ITGA4
- CXCL12 --- CXCR4
- CD40LG/136373274 [TNFSF5] -> CD40 (binding/association)
- ICOSLG -> ICOS (binding/association)
- IL15 --- IL15RA

## Genes
- CD40 (136368454): (RefSeq) tumor necrosis factor receptor superfamily member 5 isoform X1 [K03160]
- 136373274: CD40 ligand-like [K03161]
- CD40LG (136374481): (RefSeq) CD40 ligand [K03161]
- CCR9 (136365632): (RefSeq) C-C chemokine receptor type 9 [K04184]
- CCR10 (136372184): C-C chemokine receptor type 10 [K04185]
- CXCR4 (136363712): (RefSeq) C-X-C chemokine receptor type 4 [K04189]
- MAP3K14 (136372238): mitogen-activated protein kinase kinase kinase 14 [K04466; EC 2.7.11.25]
- IL15RA (136361163): (RefSeq) interleukin-15 receptor subunit alpha [K05074]
- TNFRSF13B (136367787): (RefSeq) tumor necrosis factor receptor superfamily member 13B isoform X1 [K05150]
- TNFRSF13C (136361704): (RefSeq) tumor necrosis factor receptor superfamily member 13C [K05151]
- TNFRSF17 (136368197): (RefSeq) tumor necrosis factor receptor superfamily member 17 [K05153]
- IL6 (136360955): interleukin 6 [K05405]
- CD80 (136375386): (RefSeq) LOW QUALITY PROTEIN: T-lymphocyte activation antigen CD80 [K05412]
- CD86 (136375580): (RefSeq) T-lymphocyte activation antigen CD86 [K05413]
- IL4 (136367760): interleukin 4 [K05430]
- IL15 (136360612): interleukin 15 [K05433]
- IL10 (136371461): interleukin 10 [K05443]
- TNFSF13B (136357886): (RefSeq) tumor necrosis factor ligand superfamily member 13B [K05476]
- CD28 (136363440): (RefSeq) T-cell-specific surface glycoprotein CD28 [K06470]
- ITGA4 (136363456): (RefSeq) integrin alpha-4 [K06483]
- ICOSLG (136358174): (RefSeq) ICOS ligand [K06710]
- ICOS (136363431): (RefSeq) inducible T-cell costimulator [K06713]
- MADCAM1 (136371867): mucosal vascular addressin cell adhesion molecule 1 [K06779]
- CXCL12 (136364197): C-X-C motif chemokine 12 [K10031]
- AICDA (136374915): activation-induced cytidine deaminase [K10989; EC 3.5.4.38]

The pathway described above: Intestinal immune network for IgA production - Sylvia atricapilla (blackcap)
KEGG pathway sati04672
Class: Organismal Systems > Immune system
